Pathway: Lipopolysaccharide biosynthesis - Veillonella dispar
KEGG pathway vdn00540
Organism: Veillonella dispar (Prokaryotes > Bacteria > other Bacillota > Veillonella)
Derived from the reference map by orthology, which does not show that the pathway is active here.
Class: Metabolism > Glycan biosynthesis and metabolism

KDO2-lipid A biosynthesis, Raetz pathway, LpxL-LpxM type (module M00060, partly present):
1. UDP-N-acetyl-alpha-D-glucosamine => UDP-3-O-(3-hydroxytetradecanoyl)-N-acetylglucosamine. (3R)-3-Hydroxytetradecanoyl-[acyl-carrier protein] + UDP-N-acetyl-alpha-D-glucosamine <=> Acyl-carrier protein + UDP-3-O-(3-hydroxytetradecanoyl)-N-acetylglucosamine (R04567, EC 2.3.1.129). Catalysed by UDP-N-acetylglucosamine acyltransferase: lpxA (NCTC11831_01405).
2. UDP-3-O-(3-hydroxytetradecanoyl)-N-acetylglucosamine => UDP-3-O-(3-hydroxytetradecanoyl)-D-glucosamine. UDP-3-O-(3-hydroxytetradecanoyl)-N-acetylglucosamine + H2O <=> UDP-3-O-(3-hydroxytetradecanoyl)-D-glucosamine + Acetate (R04587, EC 3.5.1.108). Catalysed by UDP-3-O-[3-hydroxymyristoyl] N-acetylglucosamine deacetylase: lpxC (NCTC11831_01407).
3. UDP-3-O-(3-hydroxytetradecanoyl)-D-glucosamine => UDP-2,3-bis(3-hydroxytetradecanoyl)glucosamine. UDP-3-O-(3-hydroxytetradecanoyl)-D-glucosamine + (3R)-3-Hydroxytetradecanoyl-[acyl-carrier protein] <=> UDP-2,3-bis(3-hydroxytetradecanoyl)glucosamine + Acyl-carrier protein (R04550, EC 2.3.1.191). Catalysed by UDP-3-O-[3-hydroxymyristoyl] glucosamine N-acyltransferase: lpxD (NCTC11831_01409).
4. UDP-2,3-bis(3-hydroxytetradecanoyl)glucosamine => Lipid X. UDP-2,3-bis(3-hydroxytetradecanoyl)glucosamine + H2O <=> UMP + Lipid X (R04549, EC 3.6.1.54). Catalysed by UDP-2,3-diacylglucosamine hydrolase: NCTC11831_01404.
5. UDP-2,3-bis(3-hydroxytetradecanoyl)glucosamine + Lipid X => Lipid A disaccharide. UDP-2,3-bis(3-hydroxytetradecanoyl)glucosamine + Lipid X <=> UDP + Lipid A disaccharide (R04606, EC 2.4.1.182). Catalysed by lipid-A-disaccharide synthase: lpxB (NCTC11831_01403).
6. Lipid A disaccharide => 2,3,2'3'-Tetrakis(3-hydroxytetradecanoyl)-D-glucosaminyl-1,6-beta-D-glucosamine 1,4'-bisphosphate. ATP + Lipid A disaccharide <=> ADP + 2,3,2'3'-Tetrakis(3-hydroxytetradecanoyl)-D-glucosaminyl-1,6-beta-D-glucosamine 1,4'-bisphosphate (R04657, EC 2.7.1.130). Catalysed by tetraacyldisaccharide 4'-kinase: lpxK (NCTC11831_01400).
7. 2,3,2'3'-Tetrakis(3-hydroxytetradecanoyl)-D-glucosaminyl-1,6-beta-D-glucosamine 1,4'-bisphosphate => 3-Deoxy-D-manno-octulosonyl-lipid IV(A). 2,3,2'3'-Tetrakis(3-hydroxytetradecanoyl)-D-glucosaminyl-1,6-beta-D-glucosamine 1,4'-bisphosphate + CMP-3-deoxy-D-manno-octulosonate <=> 3-Deoxy-D-manno-octulosonyl-lipid IV(A) + CMP (R04658, EC 2.4.99.12). Catalysed by 3-deoxy-D-manno-octulosonic-acid transferase: waaA (NCTC11831_01401).
8. 3-Deoxy-D-manno-octulosonyl-lipid IV(A) => KDO2-lipid IVA. 3-Deoxy-D-manno-octulosonyl-lipid IV(A) + CMP-3-deoxy-D-manno-octulosonate <=> KDO2-lipid IVA + CMP (R05074, EC 2.4.99.13). Catalysed by 3-deoxy-D-manno-octulosonic-acid transferase: waaA.
9. KDO2-lipid IVA => Lauroyl-KDO2-lipid IV(A). Reaction R05146. No gene is listed for this step.
10. Lauroyl-KDO2-lipid IV(A) => KDO2-lipid A. Reaction R05075. No gene is listed for this step.

Further reactions:
D-Arabinose 5-phosphate => 3-Deoxy-D-manno-octulosonate 8-phosphate. 3-Deoxy-D-manno-octulosonate 8-phosphate + Orthophosphate <=> Phosphoenolpyruvate + D-Arabinose 5-phosphate + H2O (R03254, EC 2.5.1.55). Catalysed by 2-dehydro-3-deoxyphosphooctonate aldolase (KDO 8-P synthase): kdsA (NCTC11831_01398).
3-Deoxy-D-manno-octulosonate 8-phosphate => 3-Deoxy-D-manno-octulosonate. 3-Deoxy-D-manno-octulosonate 8-phosphate + H2O <=> 3-Deoxy-D-manno-octulosonate + Orthophosphate (R03350, EC 3.1.3.45). Catalysed by 3-deoxy-D-manno-octulosonate 8-phosphate phosphatase (KDO 8-P phosphatase): kdsC (NCTC11831_01396).
3-Deoxy-D-manno-octulosonate => CMP-3-deoxy-D-manno-octulosonate. CTP + 3-Deoxy-D-manno-octulosonate <=> Diphosphate + CMP-3-deoxy-D-manno-octulosonate (R03351, EC 2.7.7.38). Catalysed by 3-deoxy-manno-octulosonate cytidylyltransferase (CMP-KDO synthetase): kpsU (NCTC11831_01399).
Sedoheptulose 7-phosphate <=> D-glycero-beta-D-manno-Heptose 7-phosphate (R05645, EC 5.3.1.28). Catalysed by D-sedoheptulose 7-phosphate isomerase: gmhA1 (NCTC11831_01193).
D-glycero-beta-D-manno-Heptose 7-phosphate => D-glycero-beta-D-manno-Heptose 1,7-bisphosphate. ATP + D-glycero-beta-D-manno-Heptose 7-phosphate <=> ADP + D-glycero-beta-D-manno-Heptose 1,7-bisphosphate (R05646, EC 2.7.1.167). Catalysed by D-beta-D-heptose 7-phosphate kinase / D-beta-D-heptose 1-phosphate adenosyltransferase: hldE (NCTC11831_01192).
D-glycero-beta-D-manno-Heptose 1,7-bisphosphate => D-glycero-beta-D-manno-Heptose 1-phosphate. D-glycero-beta-D-manno-Heptose 1,7-bisphosphate + H2O <=> D-glycero-beta-D-manno-Heptose 1-phosphate + Orthophosphate (R05647, EC 3.1.3.82). Catalysed by D-glycero-D-manno-heptose 1,7-bisphosphate phosphatase: gmhB (NCTC11831_01190).
D-glycero-beta-D-manno-Heptose 1-phosphate => ADP-D-glycero-beta-D-manno-heptose. ATP + D-glycero-beta-D-manno-Heptose 1-phosphate <=> Diphosphate + ADP-D-glycero-beta-D-manno-heptose (R05644, EC 2.7.7.70). Catalysed by D-beta-D-heptose 7-phosphate kinase / D-beta-D-heptose 1-phosphate adenosyltransferase: hldE.
ADP-D-glycero-beta-D-manno-heptose <=> ADP-L-glycero-beta-D-manno-heptose (R05176, EC 5.1.3.20). Catalysed by ADP-L-glycero-D-manno-heptose 6-epimerase: hldD (NCTC11831_01191).
Sedoheptulose 7-phosphate <=> D-glycero-alpha-D-manno-Heptose 7-phosphate (R09769, EC 5.3.1.28). Catalysed by D-sedoheptulose 7-phosphate isomerase: gmhA1.
D-glycero-alpha-D-manno-Heptose 1,7-bisphosphate => D-glycero-alpha-D-manno-Heptose 1-phosphate. D-glycero-alpha-D-manno-Heptose 1,7-bisphosphate + H2O <=> D-glycero-alpha-D-manno-Heptose 1-phosphate + Orthophosphate (R09771, EC 3.1.3.83). Catalysed by D-glycero-D-manno-heptose 1,7-bisphosphate phosphatase: gmhB.
D-Arabinose 5-phosphate <=> D-Ribulose 5-phosphate (R01530, EC 5.3.1.13). Catalysed by arabinose-5-phosphate isomerase: kdsD (NCTC11831_01397).
3-Deoxy-D-manno-octulosonyl-lipid IV(A) + CMP-3-deoxy-D-manno-octulosonate <=> Di[3-deoxy-D-manno-octulosonyl]-lipid IV(A) + CMP (R06285, EC 2.4.99.13). Catalysed by 3-deoxy-D-manno-octulosonic-acid transferase: waaA.

Other genes on the map:
rfaQ_2 (NCTC11831_01189): Lipopolysaccharide core heptosyltransferase rfaQ [K02841; EC 2.4.99.23]
rfaQ_1 (NCTC11831_01188): Lipopolysaccharide core heptosyltransferase rfaQ [K02843; EC 2.4.99.24]
cptA (NCTC11831_01122): Phosphoethanolamine transferase CptA [K19353; EC 2.7.8.-]
NCTC11831_00021: Lipid A core - O-antigen ligase and related enzymes [K02847; EC 2.4.99.26]
NCTC11831_01259: Lipid A core - O-antigen ligase and related enzymes [K02847; EC 2.4.99.26]
